Fatty acid beta-oxidation in Chitinimonas taiwanensis DSM 18899

Class: Lipid metabolism. Proteins placed by automatic annotation (unreviewed entries).

Member: long-chain-acyl-CoA dehydrogenase (EC 1.3.8.8); medium-chain acyl-CoA dehydrogenase (EC 1.3.8.7). Genes: SAMN02745887_00982 (A0A1K2HAL3)
  a long-chain 2,3-saturated fatty acyl-CoA + oxidized [electron-transfer flavoprotein] + H(+) = a long-chain (2E)-enoyl-CoA + reduced [electron-transfer flavoprotein] [RHEA:17721]
  a medium-chain 2,3-saturated fatty acyl-CoA + oxidized [electron-transfer flavoprotein] + H(+) = a medium-chain (2E)-enoyl-CoA + reduced [electron-transfer flavoprotein] [RHEA:14477]
Member: 3-hydroxyacyl-CoA dehydrogenase (EC 1.1.1.35). Genes: SAMN02745887_00984 (A0A1K2HAI3), SAMN02745887_01958 (A0A1K2HI86)
  a (3S)-3-hydroxyacyl-CoA + NAD(+) = a 3-oxoacyl-CoA + NADH + H(+) [RHEA:22432]
Other members. Genes: SAMN02745887_03020 (A0A1K2HP13)
